Organism: Daucus carota
Source: MapMan bin assignment (PLAZA 5.0)

Genes assigned to this bin (1):
- DCAR_019080

MapMan bin: RNA processing > RNA surveillance > exosome complex > associated co-factor activities > exoribonuclease (Dis3/RRP44)
Identifier: 16.4.1.2.2
Parent bin: RNA processing > RNA surveillance > exosome complex > associated co-factor activities
